Tyrosine metabolism - Durio zibethinus (durian)
KEGG pathway dzi00350
Organism: Durio zibethinus (durian) (Eukaryotes > Plants > Eudicots > Mallow family)
Projected from a reference pathway through KEGG orthologs, so not all of it need apply to this organism.
Class: Metabolism > Amino acid metabolism

Tyrosine degradation, tyrosine => homogentisate (module M00044, complete in this genome):
Step 1: L-Tyrosine <=> 3-(4-Hydroxyphenyl)pyruvate. L-Tyrosine + 2-Oxoglutarate <=> 3-(4-Hydroxyphenyl)pyruvate + L-Glutamate (R00734, EC 2.6.1.1, 2.6.1.5, 2.6.1.9). Catalysed by aspartate aminotransferase, chloroplastic: 111302861, ASP5 (111286229); tyrosine aminotransferase: 111286878, 111290950, 111290961, 111298478, TAT7 (111275860), 111290976; histidinol-phosphate aminotransferase: 111276728; aspartate aminotransferase, cytoplasmic: 111302930, 111302931, 111299111, 111309580, 111284590, 111303202; aspartate aminotransferase, mitochondrial: 111307634, 111299691; bifunctional aspartate aminotransferase and glutamate/aspartate-prephenate aminotransferase: 111316949, 111291853.
Step 2: 3-(4-Hydroxyphenyl)pyruvate => Homogentisate. 3-(4-Hydroxyphenyl)pyruvate + Oxygen <=> Homogentisate + CO2 (R02521, EC 1.13.11.27). Catalysed by 4-hydroxyphenylpyruvate dioxygenase: 111283332.
Step 3: Homogentisate => 4-Maleylacetoacetate. Homogentisate + Oxygen <=> 4-Maleylacetoacetate (R02519, EC 1.13.11.5). Catalysed by homogentisate 1,2-dioxygenase: 111301703.
Step 4: 4-Maleylacetoacetate <=> 4-Fumarylacetoacetate (R03181, EC 5.2.1.2). Catalysed by maleylacetoacetate isomerase: 111275325, 111304626.
Step 5: 4-Fumarylacetoacetate => Acetoacetate + Fumarate. Acetoacetate + Fumarate <=> 4-Fumarylacetoacetate + H2O (R01364, EC 3.7.1.2). Catalysed by fumarylacetoacetase: 111274289, 111280348.

Further reactions:
3,4-Dihydroxy-L-phenylalanine => Dopamine. 3,4-Dihydroxy-L-phenylalanine <=> Dopamine + CO2 (R02080, EC 4.1.1.28). Catalysed by aromatic-L-amino-acid/L-tryptophan decarboxylase: 111286961, 111294646, AAS (111305353), 111297134, 111308429, 111306582, 111282679, 111306300, 111306301.
L-Tyrosine => 3,4-Dihydroxy-L-phenylalanine. Oxygen + 2 L-Tyrosine <=> 2 3,4-Dihydroxy-L-phenylalanine (R00031, EC 1.10.3.1). Catalysed by polyphenol oxidase: 111308257, 111282397, 111286844, 111278202, 111278203, 111318757.
3,4-Dihydroxy-L-phenylalanine => Dopaquinone. Oxygen + 2 3,4-Dihydroxy-L-phenylalanine <=> 2 Dopaquinone + 2 H2O (R00045, EC 1.10.3.1). Catalysed by polyphenol oxidase: 111308257, 111282397, 111286844, 111278202, 111278203, 111318757.
L-Tyrosine => Tyramine. L-Tyrosine <=> Tyramine + CO2 (R00736, EC 4.1.1.28). Catalysed by aromatic-L-amino-acid/L-tryptophan decarboxylase: 111286961, 111294646, AAS, 111297134, 111308429, 111306582, 111282679, 111306300, 111306301.
Tyramine => 4-Hydroxyphenylacetaldehyde. Tyramine + H2O + Oxygen <=> 4-Hydroxyphenylacetaldehyde + Ammonia + Hydrogen peroxide (R02382, EC 1.4.3.21). Catalysed by primary-amine oxidase: 111279722, 111279729, 111305690, 111307954, 111291062, 111290657, 111279877, 111317903, 111287272, 111307324.
3-Fumarylpyruvate => Pyruvate + Fumarate. 3-Fumarylpyruvate + H2O <=> Fumarate + Pyruvate (R01085, EC 3.7.1.5). Catalysed by acylpyruvate hydrolase: 111307168, 111280064.
L-Tyrosine => Dopaquinone. 3,4-Dihydroxy-L-phenylalanine + L-Tyrosine + Oxygen <=> Dopaquinone + 3,4-Dihydroxy-L-phenylalanine + H2O (R02078, EC 1.10.3.1). Catalysed by polyphenol oxidase: 111308257, 111282397, 111286844, 111278202, 111278203, 111318757.
3-(4-Hydroxyphenyl)pyruvate <=> 2-Hydroxy-3-(4-hydroxyphenyl)propenoate (R03342, EC 5.3.2.1). Catalysed by phenylpyruvate tautomerase: 111312093, 111295008, 111304280, 111295499.
Dopamine => 3,4-Dihydroxyphenylacetaldehyde. Dopamine + H2O + Oxygen <=> 3,4-Dihydroxyphenylacetaldehyde + Ammonia + Hydrogen peroxide (R04300, EC 1.4.3.21). Catalysed by primary-amine oxidase: 111279722, 111279729, 111305690, 111307954, 111291062, 111290657, 111279877, 111317903, 111287272, 111307324.
3,4-Dihydroxyphenylethyleneglycol <=> 3,4-Dihydroxymandelaldehyde. 3,4-Dihydroxyphenylethyleneglycol + NAD+ <=> 3,4-Dihydroxymandelaldehyde + NADH + H+ (R04880, EC 1.1.1.1). Catalysed by alcohol dehydrogenase: 111279313, 111294076, 111289665; S-(hydroxymethyl)glutathione dehydrogenase / alcohol dehydrogenase: 111314360, 111277744, 111311285, 111314939, 111305357, 111299772, 111277743, 111277745, 111312881; alcohol dehydrogenase class-P: 111305380, 111305381, 111292596, 111315685, 111312219, 111312220, 111312221, 111279313, 111294076, 111289665.

Compounds on the reference map, across all species:
Pyruvate; Succinate; L-Tyrosine; Fumarate; Phenol; Acetoacetate; Succinate semialdehyde; 3,4-Dihydroxy-L-phenylalanine; Tyramine; Hydroquinone; Homogentisate; L-Noradrenaline; 2,5-Dihydroxybenzoate; 4-Hydroxyphenylacetate; L-Adrenaline; 4-Coumarate; Dopaquinone; 4-Maleylacetoacetate; 3,5-Diiodo-L-tyrosine; 4-Fumarylacetoacetate; 3,4-Dihydroxyphenylacetate; 3-(4-Hydroxyphenyl)pyruvate; Maleic acid; L-Dopachrome; Thyroxine; Rosmarinate; Maleylpyruvate; N-Methyltyramine; Triiodothyronine; 3-Fumarylpyruvate; 3-Iodo-L-tyrosine; 2-Oxohept-3-enedioate; 4-Chlorophenylacetate; Dopamine; 4-Hydroxyphenylacetaldehyde; (R)-3-(4-Hydroxyphenyl)lactate; 3,4-Dihydroxyphenylacetaldehyde; 3-(3,4-Dihydroxyphenyl)pyruvate; 5-Carboxy-2-oxohept-3-enedioate; 5,6-Dihydroxyindole-2-carboxylate; 5-Carboxymethyl-2-hydroxymuconate; 3-Amino-3-(4-hydroxyphenyl)propanoate; 2-Hydroxy-5-carboxymethylmuconate semialdehyde; 4-(L-Alanin-3-yl)-2-hydroxy-cis,cis-muconate 6-semialdehyde; 5-(L-Alanin-3-yl)-2-hydroxy-cis,cis-muconate 6-semialdehyde; 4-Hydroxyphenylacetyl-CoA; 2-Hydroxy-3-(4-hydroxyphenyl)propenoate; 3,4-Dihydroxyphenylethyleneglycol; 3,4-Dihydroxymandelaldehyde; 5,6-Dihydroxyindole; Indole-5,6-quinone; 3,4-Dihydroxymandelate; 3-Methoxy-4-hydroxyphenylacetaldehyde; Homovanillate; 3-Methoxy-4-hydroxyphenylglycolaldehyde; 3-Methoxy-4-hydroxymandelate; Gentisate aldehyde; 3-Methoxytyramine; L-Metanephrine; L-Normetanephrine; 3-Hydroxyphenylacetate; 3-Methoxy-4-hydroxyphenylethyleneglycol; 4-Hydroxyphenylacetylglutamic acid; p-Hydroxyphenylacetylglycine; 2-Hydroxyhepta-2,4-dienedioate; 2-Carboxy-2,3-dihydro-5,6-dihydroxyindole; 4-Hydroxyphenylethanol; Salidroside; Stizolobate; Stizolobinate; Hordenine; 2,4-Dihydroxyhept-2-enedioate; 3,4-Dihydroxyphenylpropanoate; Cysteinyldopa; Phaeomelanin; Eumelanin; 5,6-Indolequinone-2-carboxylic acid; (R)-3-(3,4-Dihydroxyphenyl)lactate

Modules complete in this genome:
Tyrosine degradation, tyrosine => homogentisate (M00044)

Related pathways:
Citrate cycle (TCA cycle); Phenylalanine metabolism; Phenylalanine, tyrosine and tryptophan biosynthesis; Pyruvate metabolism; Butanoate metabolism; Phenylpropanoid biosynthesis; Isoquinoline alkaloid biosynthesis
